Tetrahydrofolate interconversion in Achromobacter aloeverae

Class: One-carbon metabolism. Proteins placed by automatic annotation (unreviewed entries).

Member: glycine hydroxymethyltransferase (EC 2.1.2.1). Genes: glyA (C7R54_24505, A0A4Q1HDZ5)
  (6R)-5,10-methylene-5,6,7,8-tetrahydrofolate + glycine + H2O = (6S)-5,6,7,8-tetrahydrofolate + L-serine [RHEA:15481]
Member: methylenetetrahydrofolate reductase (NADH) (EC 1.5.1.54); methylenetetrahydrofolate reductase [NAD(P)H] (EC 1.5.1.20). Genes: metF (C7R54_18110, A0A4V1MRX4)
  (6S)-5-methyl-5,6,7,8-tetrahydrofolate + NAD(+) = (6R)-5,10-methylene-5,6,7,8-tetrahydrofolate + NADH + H(+) [RHEA:19821]
Member: methylenetetrahydrofolate dehydrogenase (NADP(+)) (EC 1.5.1.5); methenyltetrahydrofolate cyclohydrolase (EC 3.5.4.9). Genes: folD (C7R54_02325, A0A4Q1HRC7)
  (6R)-5,10-methylene-5,6,7,8-tetrahydrofolate + NADP(+) = (6R)-5,10-methenyltetrahydrofolate + NADPH [RHEA:22812]
  (6R)-5,10-methenyltetrahydrofolate + H2O = (6R)-10-formyltetrahydrofolate + H(+) [RHEA:23700]
